Target: Ranbp3l
Organism: Mus musculus (translated from human by orthology)
Identifier: Q6PDH4
Protein name: Ran-binding protein 3-like

Regulation collected from pathway and interaction resources:
Ar (Androgen receptor) regulates transcription of Ranbp3l [HTRIdb; PMID 20610535]
E2f4 (Transcription factor E2F4) regulates transcription of Ranbp3l [HTRIdb; PMID 17531812]
Foxp3 (Forkhead box protein P3) regulates transcription of Ranbp3l [HTRIdb; PMID 20554955]